Riboflavin/FAD biosynthesis in Haloglomus halophilum ZY41

Genome GCF_024298885.1 (Euryarchaeota); 8 of 12 orthologous groups present.

- gch3, Archaeal GTP cyclohydrolase III (COG2429; EC 3.5.4.29): NL114_RS13470 (WP_254821439.1, 255 aa)
  GTP + 3 H2O = 2-amino-5-formylamino-6-(5-phospho-D-ribosylamino)pyrimidin-4(3H)-one + 2 phosphate + 2 H(+)
- ArfB, 2-amino-5-formylamino-6-ribosylaminopyrimidin-4-one 5'-monophosphate deformylase (COG1402; EC 3.5.1.102): NL114_RS12005 (WP_254821157.1, 251 aa), NL114_RS19665 (WP_254822616.1, 264 aa)
  2-amino-5-formylamino-6-(5-phospho-D-ribosylamino)pyrimidin-4(3H)-one + H2O = 2,5-diamino-6-(1-D-ribosylamino)pyrimidin-4(3H)-one 5'-phosphate + formate + H(+)
- RibD2, 5-amino-6-(5-phosphoribosylamino)uracil reductase (COG1985; EC 1.1.1.193): NL114_RS19790 (WP_254822640.1, 223 aa)
  5-amino-6-(5-phospho-D-ribitylamino)uracil + NADP(+) = 5-amino-6-(5-phospho-D-ribosylamino)uracil + NADPH + H(+)
- RibB, 3,4-dihydroxy-2-butanone 4-phosphate synthase (COG0108; EC 4.1.99.12): NL114_RS00235 (WP_254822800.1, 230 aa)
  D-ribulose 5-phosphate = (2S)-2-hydroxy-3-oxobutyl phosphate + formate + H(+)
- RibE, 6,7-dimethyl-8-ribityllumazine synthase (COG0054; EC 2.5.1.78): NL114_RS15805 (WP_254821880.1, 153 aa)
  (2S)-2-hydroxy-3-oxobutyl phosphate + 5-amino-6-(D-ribitylamino)uracil = 6,7-dimethyl-8-(1-D-ribityl)lumazine + phosphate + 2 H2O + H(+)
- RibC, Riboflavin synthase (COG0307; EC 2.5.1.9): NL114_RS11090 (WP_254820985.1, 207 aa)
  2 6,7-dimethyl-8-(1-D-ribityl)lumazine + H(+) = 5-amino-6-(D-ribitylamino)uracil + riboflavin
- RifK, Archaeal riboflavin kinase (COG1339; EC 2.7.1.161): NL114_RS00240 (WP_254822801.1, 234 aa)
  riboflavin + CTP = CDP + FMN + H(+)
- RibL, FAD synthase (COG0615; EC 2.7.7.2): NL114_RS15840 (WP_286671078.1, 162 aa)
  FMN + ATP + H(+) = FAD + diphosphate
Not found in this genome: ribA (COG0807), RibD1 (COG0117), RibCA (COG1731), RibF1 (COG0196)
